A KEGG organism pathway
Organism: Fusarium pseudograminearum (Eukaryotes > Fungi > Ascomycetes > Sordariomycetes)
The steps and any description are KEGG's general ones. This genome's genes are matched to them by orthology.

Genes:
  FPSE_10499: hypothetical protein [K09490; EC 5.6.1.10]
  FPSE_06531: hypothetical protein [K16196; EC 2.7.11.1]
  FPSE_01313: hypothetical protein [K08341]
  FPSE_10944: hypothetical protein [K04079]
  FPSE_08253: hypothetical protein [K22758]
  FPSE_03681: hypothetical protein [K23010; EC 3.4.24.-]
  FPSE_03683: hypothetical protein [K23010; EC 3.4.24.-]
  FPSE_02539: hypothetical protein [K08675; EC 3.4.21.53]
  FPSE_02580: hypothetical protein [K03237]
  FPSE_03864: hypothetical protein [K03238]
  FPSE_11823: hypothetical protein [K03242]
  FPSE_06242: hypothetical protein [K03239]
  FPSE_12374: hypothetical protein [K03754]
  FPSE_00758: hypothetical protein [K03241]
  FPSE_04251: hypothetical protein [K03680]
  FPSE_01135: hypothetical protein [K03240]
  FPSE_00201: hypothetical protein [K06269; EC 3.1.3.16]
  FPSE_11626: hypothetical protein [K06269; EC 3.1.3.16]
  FPSE_00919: hypothetical protein [K04043]
  FPSE_00959: hypothetical protein [K04077; EC 5.6.1.7]
  FPSE_05456: hypothetical protein [K07203; EC 2.7.11.1]
  FPSE_11729: hypothetical protein [K07204]
  FPSE_03620: hypothetical protein [K08266]
  FPSE_00022: hypothetical protein [K11137]
  FPSE_06163: hypothetical protein [K20403]
  FPSE_02042: hypothetical protein [K07232; EC 4.3.2.7]

The pathway described above: Integrated stress response (ISR) signaling pathway - Fusarium pseudograminearum
KEGG pathway fpu04156
Class: Cellular Processes > Cell growth and death
